Glycine biosynthesis in Rhodopirellula maiorica SM1

Class: Amino-acid biosynthesis. Proteins placed by automatic annotation (unreviewed entries).

Sub-pathway: glycine from L-serine
Step 1 of 1: glycine hydroxymethyltransferase (EC 2.1.2.1). Genes: glyA (RMSM_04926, M5RRZ4)
  (6R)-5,10-methylene-5,6,7,8-tetrahydrofolate + glycine + H2O = (6S)-5,6,7,8-tetrahydrofolate + L-serine [RHEA:15481]
